Regulon: MDP0000128135 targets
Species: Malus domestica
Database: PlantRegMap
Method: promoter scan with the factor's binding motif, no further support

Genes with the motif in their promoter (304):
MDP0000095637, MDP0000119634, MDP0000121476, MDP0000122917, MDP0000123650, MDP0000124810, MDP0000127031, MDP0000127739, MDP0000130057, MDP0000130212, MDP0000131646, MDP0000132534, MDP0000133100, MDP0000133483, MDP0000134901, MDP0000135639, MDP0000138698, MDP0000142464, MDP0000142818, MDP0000144142, MDP0000144697, MDP0000145244, MDP0000145885, MDP0000146365, MDP0000146671,
MDP0000147617, MDP0000148376, MDP0000148978, MDP0000151239, MDP0000151555, MDP0000152093, MDP0000154692, MDP0000158576, MDP0000158995, MDP0000160250, MDP0000161311, MDP0000161691, MDP0000162605, MDP0000162827, MDP0000163617, MDP0000164883, MDP0000165325, MDP0000165542, MDP0000166542, MDP0000168013, MDP0000171628, MDP0000171951, MDP0000172461, MDP0000173905, MDP0000175055,
MDP0000176615, MDP0000176889, MDP0000177779, MDP0000177829, MDP0000178268, MDP0000178440, MDP0000180439, MDP0000180877, MDP0000183910, MDP0000184279, MDP0000185838, MDP0000185886, MDP0000186627, MDP0000186861, MDP0000191853, MDP0000191994, MDP0000192879, MDP0000195500, MDP0000195502, MDP0000195705, MDP0000196119, MDP0000196399, MDP0000196491, MDP0000199471, MDP0000201677,
MDP0000202919, MDP0000203016, MDP0000203122, MDP0000203521, MDP0000205384, MDP0000207193, MDP0000207383, MDP0000208491, MDP0000209713, MDP0000211095, MDP0000211728, MDP0000211749, MDP0000212724, MDP0000213165, MDP0000215198, MDP0000216573, MDP0000216852, MDP0000216975, MDP0000217662, MDP0000217823, MDP0000218391, MDP0000218786, MDP0000218889, MDP0000219547, MDP0000219778,
MDP0000220099, MDP0000222224, MDP0000222555, MDP0000224592, MDP0000227551, MDP0000228710, MDP0000229894, MDP0000230269, MDP0000230588, MDP0000235302, MDP0000236932, MDP0000237953, MDP0000239170, MDP0000239204, MDP0000239603, MDP0000241847, MDP0000242123, MDP0000242829, MDP0000247362, MDP0000247533, MDP0000247876, MDP0000247933, MDP0000248912, MDP0000250536, MDP0000251585,
MDP0000252110, MDP0000252504, MDP0000255886, MDP0000256514, MDP0000258660, MDP0000259176, MDP0000259328, MDP0000260827, MDP0000262273, MDP0000262381, MDP0000263705, MDP0000264631, MDP0000265320, MDP0000266371, MDP0000267592, MDP0000267986, MDP0000268806, MDP0000269611, MDP0000269778, MDP0000269783, MDP0000269871, MDP0000271035, MDP0000271489, MDP0000273135, MDP0000273727,
MDP0000275571, MDP0000276431, MDP0000277759, MDP0000278120, MDP0000278649, MDP0000278859, MDP0000280327, MDP0000281939, MDP0000284256, MDP0000284899, MDP0000286293, MDP0000286412, MDP0000286757, MDP0000286959, MDP0000287313, MDP0000288583, MDP0000288906, MDP0000289536, MDP0000293134, MDP0000293143, MDP0000294002, MDP0000294262, MDP0000294810, MDP0000295241, MDP0000295886,
MDP0000296309, MDP0000297569, MDP0000297681, MDP0000298361, MDP0000299404, MDP0000299445, MDP0000299967, MDP0000305147, MDP0000305830, MDP0000309097, MDP0000309305, MDP0000313605, MDP0000314197, MDP0000314786, MDP0000315917, MDP0000316855, MDP0000317635, MDP0000318568, MDP0000318621, MDP0000318889, MDP0000319394, MDP0000319595, MDP0000319853, MDP0000320206, MDP0000322279,
MDP0000322880, MDP0000323291, MDP0000326727, MDP0000333058, MDP0000333204, MDP0000334744, MDP0000349138, MDP0000349983, MDP0000352025, MDP0000354328, MDP0000359437, MDP0000360515, MDP0000375895, MDP0000392154, MDP0000401368, MDP0000402183, MDP0000404331, MDP0000413935, MDP0000415233, MDP0000423104, MDP0000431203, MDP0000445131, MDP0000449918, MDP0000457862, MDP0000460119,
MDP0000461882, MDP0000468217, MDP0000470116, MDP0000472001, MDP0000472864, MDP0000480253, MDP0000482160, MDP0000486143, MDP0000486223, MDP0000487399, MDP0000488066, MDP0000491198, MDP0000491413, MDP0000495673, MDP0000508809, MDP0000516216, MDP0000520051, MDP0000523361, MDP0000527580, MDP0000528167, MDP0000535686, MDP0000545042, MDP0000549598, MDP0000553042, MDP0000560841,
MDP0000574007, MDP0000577898, MDP0000582937, MDP0000583574, MDP0000595270, MDP0000626978, MDP0000628093, MDP0000642998, MDP0000644109, MDP0000661864, MDP0000662684, MDP0000663564, MDP0000677326, MDP0000684655, MDP0000686454, MDP0000686885, MDP0000691697, MDP0000696472, MDP0000700018, MDP0000703834, MDP0000704494, MDP0000715994, MDP0000727038, MDP0000745145, MDP0000758825,
MDP0000759650, MDP0000767331, MDP0000767560, MDP0000768821, MDP0000772476, MDP0000783420, MDP0000791274, MDP0000795522, MDP0000798964, MDP0000810605, MDP0000811801, MDP0000812018, MDP0000828459, MDP0000845195, MDP0000857061, MDP0000864626, MDP0000867502, MDP0000868372, MDP0000876230, MDP0000899916, MDP0000904060, MDP0000910032, MDP0000912059, MDP0000915989, MDP0000937401,
MDP0000943446, MDP0000945873, MDP0000949588, MDP0000950326
